Target: Camk2n1
Organism: Mus musculus (translated from human by orthology)
Identifier: Q6QWF9
Protein name: Calcium/calmodulin-dependent protein kinase II inhibitor 1

Regulation collected from pathway and interaction resources:
Ar (Androgen receptor) regulates transcription of Camk2n1 [HTRIdb; PMID 20610535]
Myc (Myc proto-oncogene protein) induces transcription of Camk2n1 [IntAct; PMID 26766587]
Zbtb17 (Zinc finger and BTB domain-containing protein 17) induces transcription of Camk2n1 [IntAct; PMID 26766587]